Path2Models BMID000000141184: Steroid hormone biosynthesis
Organism: Hyphomicrobium sp. (strain MC1)
3 reactions and 1 gene.
The model assigns no subsystems; reactions are grouped by the KEGG pathway of their KEGG reaction, so a group may be only a fragment of its pathway. Arrows are two-way because the pipeline did not curate directions.

- H(+) + androstenedione + NADPH <-> testosterone + NADP(+) in the intracellular. Testosterone:NADP+ 17-oxidoreductase (EC 1.1.1.239, 1.1.1.51, 1.1.1.62, 1.1.1.63, 1.1.1.64), encoded by MetaCyc_GJ7O_2254_MONOMER. KEGG R01838.
- H(+) + 5alpha-androstane-3,17-dione + NADPH <-> NADP(+) + androsterone in the intracellular. Androsterone:NADP+ oxidoreductase (EC 1.1.1.209, 1.1.1.213, 1.1.1.50), no gene assigned. KEGG R02477.
- H(+) + NADH(2-) + progesterone <-> pregnenolone + NAD(+) in the intracellular. Pregnenolone:NAD+ 3-oxidoreductase (EC 1.1.1.145, 1.1.1.51, 5.3.3.1), encoded by MetaCyc_GJ7O_2254_MONOMER. KEGG R02216.